RNA degradation - Roseovarius rhodophyticola
KEGG pathway rrl03018
Organism: Roseovarius rhodophyticola (Prokaryotes > Bacteria > Alphaproteobacteria > Roseovarius)
Genes are placed on KEGG's reference pathway by orthology. The organism may not use every step.
Only part of this genome's gene assignments is listed here.
Class: Genetic Information Processing > Folding, sorting and degradation

Genes
- pnp (RZS32_006430): polyribonucleotide nucleotidyltransferase [K00962; EC 2.7.7.8]
- RZS32_007940: CCA tRNA nucleotidyltransferase [K00970; EC 2.7.7.19]
- eno (RZS32_015505): enolase 1/2/3 [K01689; EC 4.2.1.11]
- rho (RZS32_007815): transcription termination factor Rho [K03628]
- recQ (RZS32_008575): ATP-dependent DNA helicase RecQ [K03654; EC 5.6.2.4]
- hfq (RZS32_015965): host factor-I protein [K03666]
- dnaK (RZS32_008085): molecular chaperone DnaK [K04043]
- groL (RZS32_004040): chaperonin GroEL [K04077; EC 5.6.1.7]
- groL (RZS32_013980): chaperonin GroEL [K04077; EC 5.6.1.7]
- groL (RZS32_017665): chaperonin GroEL [K04077; EC 5.6.1.7]
- rnr (RZS32_009750): ribonuclease R [K12573; EC 3.1.13.1]
- RZS32_015150: ribonuclease J [K12574; EC 3.1.-.-]
- ppk2 (RZS32_000430): polyphosphate kinase [K22468; EC 2.7.4.34]
- ppk2 (RZS32_016350): polyphosphate kinase [K22468; EC 2.7.4.34]
